Peptidoglycan biosynthesis in Pedobacter miscanthi

Class: Cell wall biogenesis. Proteins placed by automatic annotation (unreviewed entries).

Member: D-alanine--D-alanine ligase (EC 6.3.2.4). Genes: ddl (DRW42_23220, A0A366KPV5)
  2 D-alanine + ATP = D-alanyl-D-alanine + ADP + phosphate + H(+) [RHEA:11224]
Member: UDP-N-acetylmuramate dehydrogenase (EC 1.3.1.98). Genes: murB (DRW42_20850, A0A366KR60)
  UDP-N-acetyl-alpha-D-muramate + NADP(+) = UDP-N-acetyl-3-O-(1-carboxyvinyl)-alpha-D-glucosamine + NADPH + H(+) [RHEA:12248]
Member: glutamate racemase (EC 5.1.1.3). Genes: murI (DRW42_20230, A0A366KSL2)
  L-glutamate = D-glutamate [RHEA:12813]
Member: UDP-N-acetylmuramoyl-L-alanine--D-glutamate ligase (EC 6.3.2.9). Genes: murD (DRW42_06250, A0A366L9R1)
  UDP-N-acetyl-alpha-D-muramoyl-L-alanine + D-glutamate + ATP = UDP-N-acetyl-alpha-D-muramoyl-L-alanyl-D-glutamate + ADP + phosphate + H(+) [RHEA:16429]
Member: UDP-N-acetylglucosamine 1-carboxyvinyltransferase (EC 2.5.1.7). Genes: murA (DRW42_23835, A0A366KQA6)
  phosphoenolpyruvate + UDP-N-acetyl-alpha-D-glucosamine = UDP-N-acetyl-3-O-(1-carboxyvinyl)-alpha-D-glucosamine + phosphate [RHEA:18681]
Member: UDP-N-acetylmuramate--L-alanine ligase (EC 6.3.2.8). Genes: murC (DRW42_06265, A0A366L850)
  UDP-N-acetyl-alpha-D-muramate + L-alanine + ATP = UDP-N-acetyl-alpha-D-muramoyl-L-alanine + ADP + phosphate + H(+) [RHEA:23372]
Member: UDP-N-acetylmuramoyl-L-alanyl-D-glutamate--2,6-diaminopimelate ligase (EC 6.3.2.13). Genes: murE (DRW42_06240, A0A366LA68)
  UDP-N-acetyl-alpha-D-muramoyl-L-alanyl-D-glutamate + meso-2,6-diaminopimelate + ATP = UDP-N-acetyl-alpha-D-muramoyl-L-alanyl-gamma-D-glutamyl-meso-2,6-diaminopimelate + ADP + phosphate + H(+) [RHEA:23676]
Member: peptidoglycan glycosyltransferase (EC 2.4.99.28). Genes: mtgA (DRW42_06760, A0A366L8E5)
  [GlcNAc-(1->4)-Mur2Ac(oyl-L-Ala-gamma-D-Glu-L-Lys-D-Ala-D-Ala)](n)-di-trans,octa-cis-undecaprenyl diphosphate + beta-D-GlcNAc-(1->4)-Mur2Ac(oyl-L-Ala-gamma-D-Glu-L-Lys-D-Ala-D-Ala)-di-trans,octa-cis-undecaprenyl diphosphate = [GlcNAc-(1->4)-Mur2Ac(oyl-L-Ala-gamma-D-Glu-L-Lys-D-Ala-D-Ala)](n+1)-di-trans,octa-cis-undecaprenyl diphosphate + di-trans,octa-cis-undecaprenyl diphosphate + H(+) [RHEA:23708]
Member: UDP-N-acetylmuramoyl-tripeptide--D-alanyl-D-alanine ligase (EC 6.3.2.10). Genes: murF (DRW42_15355, A0A366KXE9)
  D-alanyl-D-alanine + UDP-N-acetyl-alpha-D-muramoyl-L-alanyl-gamma-D-glutamyl-meso-2,6-diaminopimelate + ATP = UDP-N-acetyl-alpha-D-muramoyl-L-alanyl-gamma-D-glutamyl-meso-2,6-diaminopimeloyl-D-alanyl-D-alanine + ADP + phosphate + H(+) [RHEA:28374]
Member: phospho-N-acetylmuramoyl-pentapeptide-transferase (EC 2.7.8.13). Genes: mraY (DRW42_06245, A0A366L979)
  UDP-N-acetyl-alpha-D-muramoyl-L-alanyl-gamma-D-glutamyl-meso-2,6-diaminopimeloyl-D-alanyl-D-alanine + di-trans,octa-cis-undecaprenyl phosphate = di-trans,octa-cis-undecaprenyl diphospho-N-acetyl-alpha-D-muramoyl-L-alanyl-D-glutamyl-meso-2,6-diaminopimeloyl-D-alanyl-D-alanine + UMP [RHEA:28386]
Member: undecaprenyldiphospho-muramoylpentapeptide beta-N-acetylglucosaminyltransferase (EC 2.4.1.227). Genes: murG (DRW42_06260, A0A366L836)
  di-trans,octa-cis-undecaprenyl diphospho-N-acetyl-alpha-D-muramoyl-L-alanyl-D-glutamyl-meso-2,6-diaminopimeloyl-D-alanyl-D-alanine + UDP-N-acetyl-alpha-D-glucosamine = di-trans,octa-cis-undecaprenyl diphospho-[N-acetyl-alpha-D-glucosaminyl-(1->4)]-N-acetyl-alpha-D-muramoyl-L-alanyl-D-glutamyl-meso-2,6-diaminopimeloyl-D-alanyl-D-alanine + UDP + H(+) [RHEA:31227]
Other members. Genes: DRW42_27035 (A0A366KLH1), DRW42_21990 (A0A366KRK1), DRW42_08250 (A0A366L5C2)
